One subsystem of EMBL GEMs Actinokineospora enzanensis DSM 44649, a genome-scale metabolic model of Actinokineospora enzanensis DSM 44649: 6 reactions and 3 genes.
The model file names no subsystems; reactions are grouped by the subsystem or pathway that their identifiers have in BiGG, VMH, KEGG or MetaCyc, so a group may be only a fragment of its pathway.

- H2O + NAD+ + Benzaldehyde → 2 H+ + NADH + Benzoate in the cytosol. Benzaldehyde dehydrogenase (EC 1.2.1.29), encoded by WP_018682768.1 or WP_018682919.1.
- ATP + CoA + 4 H+ + Benzoate → AMP + Diphosphate + Benzoyl-CoA in the cytosol. Benzoate CoA ligase (EC 6.2.1.25), encoded by WP_018685880.1.
- 4 H+ + Succinyl-CoA + Benzoate ⇌ Succinate + Benzoyl-CoA in the cytosol. Succinyl:benzoate CoA transferase, no gene assigned.
- 4-Hydroxybenzoate + Succinyl-CoA ⇌ Succinate + 4 hydroxybenoyl CoA in the cytosol. Succinyl:4-hydroxybenzoate CoA transferase, no gene assigned.
- H2O + NAD+ + 4-Hydroxybenzaldehyde → 4-Hydroxybenzoate + 2 H+ + NADH in the cytosol. VNDH 2 (EC 1.2.1.64), encoded by WP_018682768.1.
- 4-Hydroxybenzoate + ATP + CoA → AMP + Diphosphate + 4 hydroxybenoyl CoA in the cytosol. 4-hydroxybenzoate--coenzyme A ligase (EC 6.2.1.27), encoded by WP_018685880.1.

Genes: WP_018685880.1, WP_018682768.1, WP_018682919.1

Subsystem: Aromatic Compound degradation